Organism: Rosa chinensis
Source: RchinensisCyc enzyme list, placed on PMN pathways by enzyme name (computationally predicted pathway/genome database)

Reaction steps:
1. 4-methyl-5-(2-phosphooxyethyl)thiazole + 4-amino-2-methyl-5-(diphosphooxymethyl)pyrimidine + H+ => thiamine phosphate + diphosphate (EC 2.5.1.3)
   enzyme: thiamine phosphate synthase, encoded by RcHm_v2.0_Chr7g0217691, RcHm_v2.0_Chr7g0221201
2. thiamine phosphate + H2O => thiamine + phosphate (EC 3.1.3.100)
   no enzyme is linked to this step in the database
3. thiamine + ATP => H+ + thiamine diphosphate + AMP (EC 2.7.6.2)
   enzyme: thiamine pyrophosphokinase, encoded by RcHm_v2.0_Chr6g0293711, RcHm_v2.0_Chr2g0091041

Genes (4): RcHm_v2.0_Chr7g0217691, RcHm_v2.0_Chr7g0221201, RcHm_v2.0_Chr6g0293711, RcHm_v2.0_Chr2g0091041

This is the pathway thiamine diphosphate biosynthesis IV (eukaryotes)

Identifier: PWY-6908
Synonyms: thiamin diphosphate biosynthesis IV (eukaryotes); vitamin B1 biosynthesis IV (eukaryotes); thiamine diphosphate biosynthesis (plants)
Pathway class: Thiamine Diphosphate Biosynthesis
Part of: superpathway of thiamine diphosphate biosynthesis III (eukaryotes)
Linked pathways: 4-amino-2-methyl-5-(diphosphooxymethyl)pyrimidine -> 4-amino-2-methyl-5-diphosphomethylpyrimidine biosynthesis II; 4-methyl-5-(2-phosphooxyethyl)thiazole -> thiazole biosynthesis III
Evidence in the reference record: computational

Summary (from the reference record of this pathway):
General Background Thiamine diphosphate, also known as vitamin B1, is known to play a fundamental role in energy metabolism. It is an essential cofactor for a variety of enzymes such as transketolase, pyruvate dehydrogenase, pyruvate decarboxylase, and α-ketoglutarate dehydrogenase [PMID 15326535]. Its discovery followed from the original early research on the anti-beriberi factor found in rice bran. Beriberi, a neurological disease, was particularly prevalent in Asia, where the refining of rice resulted in the removal of the thiamine-containing husk. Thiamine is synthesized de novo by microorganisms, plants and some lower eukaryotes (e.g. Plasmodium), but not by higher eukaryotes, which must obtain it through their diet. About This Pathway Thiamine biosynthesis is composed of the separate formation of the pyrimidine and thiazole moieties, which are subsequently coupled to form thiamine phosphate (see thiamine diphosphate biosynthesis II (Bacillus)). This pathway describes the last part of the thiamine biosynthesis pathway in Staphylococcus aureus - the coupling of the two moieties of thiamine, the thiazole and the pyrimidine, forming thiamine phosphate, and its phosphorylation to the biologically active form, thiamine diphosphate. While most bacteria achieve this phosphorylation in a single step, catalyzed by thiamine monophosphate kinase (thiL) (see thiamine diphosphate biosynthesis II (Bacillus)), eukaryotes lack that enzyme and instead utilize a pathway where thiamine phosphate is first dephosphorylated to thiamine, which is then diphosphorylated to thiamine diphosphate (see superpathway of thiamine diphosphate biosynthesis III (eukaryotes)) [PMID 19888457]. The first step in this pathway is catalyzed in Arabidopsis by the TH1 gene product, a multifunctional, chloroplast-localized protein capable of catalyzing several sequential steps in thiamine (vitamin B1) biosynthesis [PMID 17174261, 16666289]. The next step, Thiamine phosphate phosphatase, has been detected in partially purified Arabidopsis extracts, and was associated with a low molecular weight (~10 kD) protein [PMID 16666289]. However, the exact identity of this enzyme is still not known. The last step in the pathway is catalyzed in Arabidopsis by two similar cytosolic proteins, TPK1 and TPK2 [PMID 17611796]. The subcellular compartmentalization of thiamine biosynthesis is a subject of on-going investigation. While the Arabidopsis proteins TH1, ThiC, and TH1, which catalyze the early parts of the pathway, all localize to the chloroplasts [PMID 18048325, 18332905, 17174261, 11575719], the downstream TPK1 and TPK2 enzymes are both cytosolic in Arabidopsis [PMID 17611796], suggesting that intermediates in the vitamin B1 biosynthesis pathway may need to be transported out of organelles for TPP synthesis to be completed.
